EMBL GEMs Desulfovibrio bizertensis DSM 18034: Arginine and proline metabolism
Organism: Desulfovibrio bizertensis DSM 18034
23 reactions and 19 genes.
The model file names no subsystems; reactions are grouped by the subsystem or pathway that their identifiers have in BiGG, VMH, KEGG or MetaCyc, so a group may be only a fragment of its pathway.

- 4-Aminobutanoate + 2-Oxoglutarate → L-Glutamate + Succinic semialdehyde in the cytosol. 4-aminobutyrate transaminase (EC 2.6.1.19), encoded by WP_078685104.1 or WP_078685911.1.
- Acetyl-CoA + L-Glutamate → N-Acetyl-L-glutamate + CoA + H+ in the cytosol. N-acetylglutamate synthase (EC 2.3.1.1), encoded by WP_078683679.1 or WP_078685194.1.
- N-Acetyl-L-glutamate + ATP → N-Acetyl-L-glutamyl 5-phosphate + ADP in the cytosol. Acetylglutamate kinase (EC 2.7.2.8), encoded by WP_078684281.1.
- N-Acetyl-L-glutamate 5-semialdehyde + NADP+ + Phosphate ⇌ N-Acetyl-L-glutamyl 5-phosphate + H+ + NADPH in the cytosol. N-acetyl-g-glutamyl-phosphate reductase (EC 1.2.1.38), encoded by WP_078686140.1.
- N2-Acetyl-L-ornithine + 2-Oxoglutarate ⇌ N-Acetyl-L-glutamate 5-semialdehyde + L-Glutamate in the cytosol. Acetylornithine transaminase (EC 2.6.1.11), encoded by WP_078685104.1.
- N-Acetyl-L-glutamate 5-semialdehyde + H2O → Acetate + L-Glutamate 5-semialdehyde in the cytosol. N-acetylornithine deacetylase, encoded by WP_078684920.1.
- L-Glutamate 5-semialdehyde → 1-Pyrroline-5-carboxylate + H+ + H2O in the cytosol. L-glutamate 5-semialdehyde dehydratase (spontaneous), spontaneous (no gene).
- 1-Pyrroline-5-carboxylate + 2 H2O + NAD+ → L-Glutamate + H+ + NADH in the cytosol. 1-pyrroline-5-carboxylate dehydrogenase (EC 1.5.1.12), encoded by WP_078683527.1.
- ATP + L-Glutamate → ADP + L-Glutamate 5-phosphate in the cytosol. Glutamate 5-kinase (EC 2.7.2.11), encoded by WP_078685699.1.
- L-Glutamate 5-phosphate + H+ + NADPH → L-Glutamate 5-semialdehyde + NADP+ + Phosphate in the cytosol. Glutamate-5-semialdehyde dehydrogenase (EC 1.2.1.41), encoded by WP_078683853.1.
- 1-Pyrroline-5-carboxylate + 2 H+ + NADPH → NADP+ + L-Proline in the cytosol. Pyrroline-5-carboxylate reductase (EC 1.5.1.2), encoded by WP_078685114.1.
- 1-Pyrroline-5-carboxylate + 2 H+ + NADH → NAD+ + L-Proline in the cytosol. Pyrroline-5-carboxylate reductase(nadh) (EC 1.5.99.8), encoded by WP_078685114.1.
- N2-Acetyl-L-ornithine + H2O → Acetate + Ornithine in the cytosol. Acetylornithine deacetylase (EC 3.5.1.16), encoded by WP_078684920.1.
- Carbamoyl phosphate + Ornithine ⇌ L-Citrulline + H+ + Phosphate in the cytosol. Ornithine carbamoyltransferase (EC 2.1.3.3), encoded by WP_078683822.1.
- L-Aspartate + ATP + L-Citrulline → AMP + N(omega)-(L-Arginino)succinate + H+ + Diphosphate in the cytosol. Argininosuccinate synthase (EC 6.3.4.5), encoded by WP_078683823.1.
- N(omega)-(L-Arginino)succinate ⇌ L-Arginine + Fumarate in the cytosol. Argininosuccinate lyase (EC 4.3.2.1), encoded by WP_078683824.1.
- L-Arginine + H+ → Agmatine + CO2 in the cytosol. Arginine decarboxylase (EC 4.1.1.19), encoded by WP_078685809.1.
- Agmatine + H2O → Putrescine + Urea in the cytosol. Agmatinase (EC 3.5.3.11), encoded by WP_078685820.1.
- 2 ATP + L-Glutamine + H2O + Bicarbonate → 2 ADP + Carbamoyl phosphate + L-Glutamate + 2 H+ + Phosphate in the cytosol. Carbamoyl-phosphate synthase (glutamine-hydrolysing) (EC 6.3.5.5), encoded by WP_078685077.1 and WP_078685415.1.
- 5-Methylthio-D-ribose + ATP → ADP + H+ + 5-Methylthio-5-deoxy-D-ribose 1-phosphate in the cytosol. 5-methylthioribose kinase (EC 2.7.1.100), no gene assigned.
- 5-Methylthio-5-deoxy-D-ribose 1-phosphate ⇌ 5-Methylthio-5-deoxy-D-ribulose 1-phosphate in the cytosol. 5-methylthioribose-1-phosphate isomerase (EC 5.3.1.23), encoded by WP_078685001.1.
- 5-Methylthio-5-deoxy-D-ribulose 1-phosphate → H2O + 2,3-diketo-5-methylthio-1-phosphopentane in the cytosol. 5-Methylthio-5-deoxy-D-ribulose 1-phosphate dehydratase (EC 4.2.1.109), no gene assigned.
- 3 H2O + 2 NAD+ + 2,3-diketo-5-methylthio-1-phosphopentane → Formate + 4 H+ + 2 NADH + Phosphate + 2-keto-4-methylthiobutyrate in the cytosol. 2,3-diketo-5-methylthio-1-phosphopentane degradation reaction, no gene assigned.